Purine and Pyrimidine Biosynthesis in Corynebacterium frankenforstense DSM 45800 ST18
Subsystem of EMBL GEMs Corynebacterium frankenforstense DSM 45800 ST18, a genome-scale metabolic model of Corynebacterium frankenforstense DSM 45800 ST18. It holds 21 reactions and 20 genes.
The model file names no subsystems; reactions are grouped by the subsystem or pathway that their identifiers have in BiGG, VMH, KEGG or MetaCyc, so a group may be only a fragment of its pathway.

- L-Aspartate + GTP + IMP => N6-(1,2-Dicarboxyethyl)-AMP + GDP + 2 H+ + Phosphate in the cytosol. Adenylosuccinate synthase (EC 6.3.4.4), encoded by WP_075664588.1.
- N6-(1,2-Dicarboxyethyl)-AMP <=> AMP + Fumarate in the cytosol. Adenylsuccinate lyase (EC 4.3.2.2), encoded by WP_075664515.1.
- (S)-2-[5-Amino-1-(5-phospho-D-ribosyl)imidazole-4-carboxamido]succinate <=> 5-Amino-1-(5-Phospho-D-ribosyl)imidazole-4-carboxamide + Fumarate in the cytosol. Adenylosuccinate lyase (EC 4.3.2.2), encoded by WP_075664515.1.
- 10-Formyltetrahydrofolate + 5-Amino-1-(5-Phospho-D-ribosyl)imidazole-4-carboxamide <=> 5-Formamido-1-(5-phospho-D-ribosyl)imidazole-4-carboxamide + 5,6,7,8-Tetrahydrofolate in the cytosol. Phosphoribosylaminoimidazolecarboxamide formyltransferase (EC 2.1.2.3), encoded by WP_075663474.1.
- H2O + IMP <=> 5-Formamido-1-(5-phospho-D-ribosyl)imidazole-4-carboxamide in the cytosol. IMP cyclohydrolase (EC 3.5.4.10), encoded by WP_075663474.1.
- 10-Formyltetrahydrofolate + N1-(5-Phospho-D-ribosyl)glycinamide <=> N2-Formyl-N1-(5-phospho-D-ribosyl)glycinamide + H+ + 5,6,7,8-Tetrahydrofolate in the cytosol. Phosphoribosylglycinamide formyltransferase (EC 2.1.2.2), encoded by WP_075663473.1.
- ATP + N2-Formyl-N1-(5-phospho-D-ribosyl)glycinamide + L-Glutamine + H2O => ADP + 2-(Formamido)-N1-(5-phospho-D-ribosyl)acetamidine + L-Glutamate + H+ + Phosphate in the cytosol. Phosphoribosylformylglycinamidine synthase (EC 6.3.5.3), encoded by WP_075664507.1 and WP_075664508.1.
- ATP + 2-(Formamido)-N1-(5-phospho-D-ribosyl)acetamidine => ADP + 5-amino-1-(5-phospho-D-ribosyl)imidazole + 2 H+ + Phosphate in the cytosol. Phosphoribosylaminoimidazole synthase (EC 6.3.3.1), encoded by WP_075664502.1.
- L-Aspartate + Carbamoyl phosphate => N-Carbamoyl-L-aspartate + H+ + Phosphate in the cytosol. Aspartate carbamoyltransferase (EC 2.1.3.2), encoded by WP_075663750.1.
- (S)-Dihydroorotate + H2O <=> N-Carbamoyl-L-aspartate + H+ in the cytosol. Dihydroorotase (EC 3.5.2.3), encoded by WP_083666855.1.
- ATP + L-Glutamine + H2O + UTP => ADP + CTP + L-Glutamate + 2 H+ + Phosphate in the cytosol. CTP synthase (glutamine) (EC 6.3.4.2), no gene assigned.
- (S)-Dihydroorotate + Ubiquinone-8 => Orotate + Ubiquinol-8 in the cytosol. Dihydoorotic acid dehydrogenase (quinone8), encoded by WP_083667041.1.
- Orotidine 5'-phosphate + Diphosphate <=> Orotate + 5-Phospho-alpha-D-ribose 1-diphosphate in the cytosol. Orotate phosphoribosyltransferase (EC 2.4.2.10), encoded by WP_075664595.1.
- L-Glutamine + H2O + 5-Phospho-alpha-D-ribose 1-diphosphate => L-Glutamate + Diphosphate + 5-Phospho-beta-D-ribosylamine in the cytosol. Glutamine phosphoribosyldiphosphate amidotransferase (EC 2.4.2.14), encoded by WP_075664153.1 or WP_083666947.1.
- ATP + Glycine + 5-Phospho-beta-D-ribosylamine <=> ADP + N1-(5-Phospho-D-ribosyl)glycinamide + H+ + Phosphate in the cytosol. Phosphoribosylglycinamide synthase (EC 6.3.4.13), encoded by WP_075664517.1.
- ATP + Formate + N1-(5-Phospho-D-ribosyl)glycinamide => ADP + N2-Formyl-N1-(5-phospho-D-ribosyl)glycinamide + H+ + Phosphate in the cytosol. GAR transformylase-T (EC 2.1.2.-), encoded by WP_075664586.1.
- (S)-Dihydroorotate + Menaquinone 8 => Menaquinol 8 + Orotate in the cytosol. Dihydroorotic acid (menaquinone-8), encoded by WP_083667041.1.
- H2O + IMP + NAD+ => H+ + NADH + Xanthosine 5'-phosphate in the cytosol. IMP dehydrogenase (EC 1.1.1.205), encoded by WP_075663949.1.
- ATP + L-Glutamine + H2O + Xanthosine 5'-phosphate => AMP + L-Glutamate + GMP + 2 H+ + Diphosphate in the cytosol. GMP synthase (EC 6.3.5.2), encoded by WP_075663299.1 or WP_075663803.1.
- H+ + Orotidine 5'-phosphate => CO2 + UMP in the cytosol. Orotidine-5'-phosphate decarboxylase (EC 4.1.1.23), encoded by WP_083666856.1.
- 5-amino-1-(5-phospho-D-ribosyl)imidazole-4-carboxylate + L-Aspartate + ATP => (S)-2-[5-Amino-1-(5-phospho-D-ribosyl)imidazole-4-carboxamido]succinate + ADP + H+ + Phosphate in the cytosol. Phosphoribosylaminoimidazolesuccinocarboxamide synthase (EC 6.3.2.6), encoded by WP_075664514.1.

Genes: WP_075664515.1, WP_075664588.1, WP_075663474.1, WP_075663750.1, WP_083667041.1, WP_083666855.1, WP_075663473.1, WP_075664586.1, WP_075664153.1, WP_083666947.1, WP_075663299.1, WP_075663803.1, WP_075663949.1, WP_083666856.1, WP_075664595.1, WP_075664517.1, WP_075664502.1, WP_075664514.1, WP_075664507.1, WP_075664508.1